L-proline degradation into L-glutamate in Pseudodesulfovibrio cashew

Class: Amino-acid degradation. Proteins placed by automatic annotation (unreviewed entries).

Sub-pathway: L-glutamate from L-proline
Step 2 of 2: L-glutamate gamma-semialdehyde dehydrogenase (EC 1.2.1.88). Genes: GM415_11905 (A0A6I6JKY9)
  L-glutamate 5-semialdehyde + NAD(+) + H2O = L-glutamate + NADH + 2 H(+) [RHEA:30235]
